External stimuli response > pathogen > defense mechanisms > defensin activities > defensin (PDF2)
Setaria viridis, MapMan bin assignment (PLAZA 5.0)

Identifier: 26.9.3.2.2
Parent bin: External stimuli response > pathogen > defense mechanisms > defensin activities

Genes assigned to this bin (15):
LOC117836892, LOC117840848, LOC117859494, LOC117862791, LOC117863901, LOC117865378, LOC117865385, Sevir.1G069700, Sevir.1G247100, Sevir.2G098300, Sevir.2G370200, Sevir.2G370300, Sevir.7G180400, Sevir.9G344800, Sevir.9G344900
